Organism: Zea mays CML333
Source: MaizeGDB_E2P2_CML333 E2P2 pathway table (computationally predicted pathway/genome database)

Steps:
1. prenyl diphosphate <=> 3-methylbut-3-en-1-yl diphosphate (EC 5.3.3.2)
   enzyme: isopentenyl-diphosphate Delta-isomerase, encoded by Zm00026ab194640, Zm00026ab291130, Zm00026ab327350, Zm00026ab352800
2. prenyl diphosphate + 3-methylbut-3-en-1-yl diphosphate => geranyl diphosphate + diphosphate (EC 2.5.1.1)
   enzyme: dimethylallyltranstransferase, encoded by Zm00026ab107520, Zm00026ab329010
3. geranyl diphosphate + 3-methylbut-3-en-1-yl diphosphate => (2E,6E)-farnesyl diphosphate + diphosphate (EC 2.5.1.10)
   enzyme: (2E,6E)-farnesyl diphosphate synthase, encoded by Zm00026ab107520, Zm00026ab156540, Zm00026ab329010, Zm00026ab345850, Zm00026ab364450
   follows step 1

Genes (9): Zm00026ab194640, Zm00026ab291130, Zm00026ab327350, Zm00026ab352800, Zm00026ab107520, Zm00026ab329010, Zm00026ab156540, Zm00026ab345850, Zm00026ab364450

Pathway name: trans, trans-farnesyl diphosphate biosynthesis

Identifier: PWY-5123
Synonyms: FPP biosynthesis
Pathway class: All-Trans-Farnesyl-PP-Biosynthesis
Linked pathways: prenyl diphosphate -> methylerythritol phosphate pathway I
Evidence in the reference record: experimental

Summary (from the reference record of this pathway):
General Information: Farnesyl pyrophosphate (FPP) is a crucial compound involved in the biosynthesis of a variety of terpenoids including sesquiterpenoids and sterols. Moreover, FPP is also used in posttranslational modifications of proteins (farnesylation) which is believed to act as a membrane attachment device. The biosynthesis of FPP is largely thought to occur in the cytosol where sesquiterpenoids and sterols are produced. This cytosolic FPP is synthesized from the condensation of DMAPP (dimethylallyl pyrophosphate) and two molecules of IPP (isopentenyl pyrophosphate) originating from the mevalonate pathway I [PMID 16179482, 11289612]. However, FPP is also found in other plant organelles (plastids and mitochondria [PMID 14630967, 16179482]) where IPP and DMAPP may also originate from the methylerythritol phosphate pathway I instead of the mevalonate pathway. The synthesis of FPP is the result of two head-to-tail condensation reactions: first GPP (geranyl pyrophosphate) is formed from the condensation of DMAPP and IPP; another IPP molecule is then added to form FPP.
